Glycine cleavage in Catalinimonas niigatensis NBRC 109829

Genome GCF_030506285.1 (Bacteroidota); 5 of 5 orthologous groups present.

- GcvP1, Glycine cleavage system protein P (pyridoxal-binding), N-terminal domain (COG0403; EC 1.4.4.2): PZB72_RS09315 (WP_302255622.1, 971 aa)
  N(6)-[(R)-lipoyl]-L-lysyl-[glycine-cleavage complex H protein] + glycine + H(+) = N(6)-[(R)-S(8)-aminomethyldihydrolipoyl]-L-lysyl-[glycine-cleavage complex H protein] + CO2
- GcvP2, Glycine cleavage system protein P (pyridoxal-binding), C-terminal domain (COG1003; EC 1.4.4.2): PZB72_RS09315 (WP_302255622.1, 971 aa)
  N(6)-[(R)-lipoyl]-L-lysyl-[glycine-cleavage complex H protein] + glycine + H(+) = N(6)-[(R)-S(8)-aminomethyldihydrolipoyl]-L-lysyl-[glycine-cleavage complex H protein] + CO2
- GcvT, Glycine cleavage system protein T (aminomethyltransferase) (COG0404; EC 2.1.2.10): PZB72_RS14120 (WP_302256741.1, 358 aa)
  N(6)-[(R)-S(8)-aminomethyldihydrolipoyl]-L-lysyl-[protein] + (6S)-5,6,7,8-tetrahydrofolate = N(6)-[(R)-dihydrolipoyl]-L-lysyl-[protein] + (6R)-5,10-methylene-5,6,7,8-tetrahydrofolate + NH4(+)
- GcvH, Glycine cleavage system protein H (lipoate-binding) (COG0509): PZB72_RS04355 (WP_302254200.1, 126 aa)
- Lpd, Dihydrolipoyl dehydrogenase (COG1249; EC 1.8.1.4): PZB72_RS01540 (WP_302253590.1, 470 aa), PZB72_RS04595 (WP_302254267.1, 462 aa), PZB72_RS15485 (WP_302248984.1, 467 aa), PZB72_RS17295 (WP_302249362.1, 467 aa)
  N(6)-[(R)-dihydrolipoyl]-L-lysyl-[protein] + NAD(+) = N(6)-[(R)-lipoyl]-L-lysyl-[protein] + NADH + H(+)
